Cell wall organisation > hemicellulose > xyloglucan > biosynthesis > 1,4-beta-glucan synthase (CSLC)
Malus domestica, MapMan bin assignment (PLAZA 5.0)

Identifier: 21.2.1.1.1
Parent bin: Cell wall organisation > hemicellulose > xyloglucan > biosynthesis

Genes assigned to this bin (9):
- MD05G1166000
- MD08G1076900
- MD08G1126200
- MD09G1037900
- MD09G1158600
- MD10G1156200
- MD15G1064400
- MD17G1038900
- MD17G1144800
